# Bacterial secretion system - Bacillus paramobilis
KEGG pathway bpam03070
Organism: Bacillus paramobilis (Prokaryotes > Bacteria > Bacilli > Bacillus)
Projected from a reference pathway through KEGG orthologs, so not all of it need apply to this organism.
Only part of this genome's gene assignments is listed here.
Class: Environmental Information Processing > Membrane transport

Gram-negative bacteria secrete a wide range of proteins whose functions include biogenesis of organelles, such as pilli and flagella, nutrient acquisition, virulence, and efflux of drugs and other toxins. Six distinct secretion systems have been shown to mediate protein export through the inner and outer membranes of Gram-negative bacteria. These pathways are highly conserved throughout the Gram-negative bacterial species. In Gram-positive bacteria, secreted proteins are commonly translocated across the single membrane by the Sec pathway or the two-arginine (Tat) pathway.

Genes
secE (AABL52_26490): preprotein translocase subunit SecE [K03073]
secG (AABL52_01925): preprotein translocase subunit SecG [K03075]
secY (AABL52_13710): preprotein translocase subunit SecY [K03076]
secY (AABL52_26315): preprotein translocase subunit SecY [K03076]
ffh (AABL52_08275): signal recognition particle subunit SRP54 [K03106; EC 3.6.5.4]
ftsY (AABL52_08265): fused signal recognition particle receptor [K03110]
tatC (AABL52_16090): sec-independent protein translocase protein TatC [K03118]
yajC (AABL52_05385): preprotein translocase subunit YajC [K03210]
spoIIIJ (AABL52_00025): YidC/Oxa1 family membrane protein insertase [K03217]
yidC (AABL52_02350): YidC/Oxa1 family membrane protein insertase [K03217]
secDF (AABL52_05410): SecD/SecF fusion protein [K12257]
